# Nutrient uptake > metal homeostasis > copper

Organism: Triticum dicoccoides
Source: MapMan bin assignment (PLAZA 5.0)

Nutrient uptake > metal homeostasis > copper > regulation (15):
- TRIDC2BG078430
- TRIDC3AG070010
- TRIDC2AG072390
- TRIDC6AG015280
- TRIDC7BG051320
- TRIDC1BG043410
- TRIDC2BG078440
- TRIDC3BG079340
- LOC119322710 (KIN17-like protein)
- TRIDC3AG069970
- TRIDC3AG009470
- TRIDC7AG058600
- LOC119274818 (KIN17-like protein)
- TRIDC1AG038160
- LOC119278664 (protein IRON-RELATED TRANSCRIPTION FACTOR 2-like)

Nutrient uptake > metal homeostasis > copper > uptake transport (9):
TRIDC5AG034040 LOC119367838 TRIDC5BG035920 TRIDC7AG047050 TRIDC2BG030040 LOC119338114 LOC119330196 TRIDC2AG025600 LOC119337101

Identifier: 25.4.3
Parent bin: Nutrient uptake > metal homeostasis
Child terms with annotated genes: Nutrient uptake > metal homeostasis > copper > regulation (15); Nutrient uptake > metal homeostasis > copper > uptake transport (9)
